Riboflavin metabolism in unclassified Blautia (metagenomic species pangenome msp_1891)
Subsystem of Gut microbiome atlas model msp_1891, a genome-scale metabolic model of unclassified Blautia (metagenomic species pangenome msp_1891). It holds 3 reactions.
The model file names no subsystems; reactions are grouped by the subsystem or pathway that their identifiers have in BiGG, VMH, KEGG or MetaCyc, so a group may be only a fragment of its pathway.

1. ATP:riboflavin 5'-phosphotransferase, EC 2.7.1.26
   ATP + Riboflavin => ADP + FMN  (cytosol)

2. ATP:FMN adenylyltransferase, EC 2.7.7.2
   ATP + FMN => PPi + FAD  (cytosol)

3. pyrimidine phosphatase, EC 3.1.3.-
   H2O + 5-Amino-6--5-phosphoribitylaminouracil => Phosphate + H+ + 4--1-D-Ribitylamino-5-aminouracil  (cytosol)